L-threonine degradation IV

Organism: Saccharomyces cerevisiae S288C
Source: YeastCyc 27.5
This pathway was predicted computationally in this organism.

Reaction steps:
1. L-threonine <=> acetaldehyde + glycine (EC 4.1.2.48, 4.1.2.5; THREONINE-ALDOLASE-RXN)
   enzyme: L-threonine aldolase, encoded by GLY1 (YEL046C); cofactors: pyridoxal 5'-phosphate; evidence: experimental, PMID 9151955
2. acetaldehyde + coenzyme A + NAD+ => acetyl-CoA + NADH + H+ (EC 1.2.1.10; ACETALD-DEHYDROG-RXN)
   no enzyme is linked to this step in the database

Genes (1): GLY1

Identifier: PWY-5436
Pathway class: L-threonine Degradation
Evidence: computational
